Coenzyme A biosynthesis in Mucilaginibacter ginsenosidivorans

Class: Cofactor biosynthesis. Proteins placed by automatic annotation (unreviewed entries).

Sub-pathway: CoA from (R)-pantothenate
Step 1 of 5: pantothenate kinase (EC 2.7.1.33). Genes: coaX (FRZ54_00490, A0A5B8UQL6)
  (R)-pantothenate + ATP = (R)-4'-phosphopantothenate + ADP + H(+) [RHEA:16373]
Step 3 of 5: phosphopantothenoylcysteine decarboxylase (EC 4.1.1.36); phosphopantothenate--cysteine ligase (CTP) (EC 6.3.2.5). Genes: coaBC (FRZ54_09510, A0A5B8UV76)
  N-[(R)-4-phosphopantothenoyl]-L-cysteine + H(+) = (R)-4'-phosphopantetheine + CO2 [RHEA:16793]
  (R)-4'-phosphopantothenate + L-cysteine + CTP = N-[(R)-4-phosphopantothenoyl]-L-cysteine + CMP + diphosphate + H(+) [RHEA:19397]
Step 4 of 5: pantetheine-phosphate adenylyltransferase (EC 2.7.7.3). Genes: coaD (FRZ54_19820, A0A5B8V049)
  (R)-4'-phosphopantetheine + ATP + H(+) = 3'-dephospho-CoA + diphosphate [RHEA:19801]
Step 5 of 5: dephospho-CoA kinase (EC 2.7.1.24). Genes: coaE (FRZ54_20695, A0A5B8V2H6)
  3'-dephospho-CoA + ATP = ADP + CoA + H(+) [RHEA:18245]
